# External stimuli response > gravity > sensing and signalling > transcription factor (SCR)

Organism: Olea europaea
Source: MapMan bin assignment (PLAZA 5.0)

Genes assigned to this bin (2):
- Oeu026909.1
- Oeu027961.1

Identifier: 26.3.1.5
Parent bin: External stimuli response > gravity > sensing and signalling
